Organism: Glycine max
Source: MapMan bin assignment (PLAZA 5.0)

Genes assigned to this bin (2):
- LOC100777995 (uncharacterized LOC100777995)
- LOC100789825 (uncharacterized LOC100789825)

MapMan bin: External stimuli response > temperature > heat response > monogalactosyldiacylglycerol lipase (HIL1)
Identifier: 26.4.2.2
Parent bin: External stimuli response > temperature > heat response
